Organism: Pseudochelatococcus contaminans. Proteins placed by automatic annotation (unreviewed entries).

Member: 3-hydroxyacyl-CoA dehydrogenase (EC 1.1.1.35). Genes: FHS81_003088 (A0A7W6EIE2)
  a (3S)-3-hydroxyacyl-CoA + NAD(+) = a 3-oxoacyl-CoA + NADH + H(+) [RHEA:22432]

Pathway: fatty acid beta-oxidation (lipid metabolism) in Pseudochelatococcus contaminans.
